One subsystem of Gut microbiome atlas model msp_0510, a genome-scale metabolic model of [Clostridium] glycyrrhizinilyticum (metagenomic species pangenome msp_0510): 24 reactions.
The model file names no subsystems; reactions are grouped by the subsystem or pathway that their identifiers have in BiGG, VMH, KEGG or MetaCyc, so a group may be only a fragment of its pathway.

reaction | equation | compartment | EC | gene rule | PMID
serine O-acetyltransferase | Acetyl-CoA + L-Serine => CoA + O-Acetyl-L-serine | cytosol | 2.3.1.30 | - | -
O3-Acetyl-L-serine acetate-lyase (adding hydrogen sulfide) | H2S + O-Acetyl-L-serine => Acetate + H+ + L-Cysteine | cytosol | 2.5.1.47, 2.5.1.65, 4.2.99.8 | - | -
O-Acetyl-L-homoserine succinate-lyase (adding cysteine) | L-Cysteine + O-Acetyl-L-homoserine <=> Acetate + Cystathionine | cytosol | 2.5.1.49, 4.2.99.9 | - | -
L-Cysteine L-homocysteine-lyase (deaminating) | H2O + L-Cysteine => NH3 + Pyruvate + H2S | cytosol | 4.1.99.1, 4.4.1.1, 4.4.1.8 | - | -
L-Cystine Lysteine-lyase (deaminating) | H2O + L-Cystine <=> NH3 + Pyruvate + Thiocysteine | cytosol | 4.4.1.1, 4.4.1.8 | - | -
O-Acetyl-L-homoserine acetate-lyase (adding methanethiol) | H2S + O-Acetyl-L-homoserine => Acetate + H+ + Homocysteine | cytosol | 2.5.1.49, 4.2.99.8, 4.2.99.10 | - | -
5-Methyltetrahydrofolate:L-homocysteine S-methyltransferase | 5-Methyltetrahydrofolate + Homocysteine => L-Methionine + Tetrahydrofolate | cytosol | 2.1.1.13, 2.1.1.14 | - | -
ATP:L-methione S-adenosyltransferase | H2O + ATP + L-Methionine <=> Phosphate + PPi + S-Adenosyl-L-methionine | cytosol | 2.5.1.6 | - | -
S-Adenosyl-L-methionine:DNA (cytosine-5-)-methyltransferase | S-Adenosyl-L-methionine + DNA cytosine => S-Adenosyl-homocysteine + H+ + DNA 5-methylcytosine | cytosol | 2.1.1.37 | - | -
S-Adenosyl-L-homocysteine homocysteinylribohydrolase | H2O + S-Adenosyl-homocysteine <=> Adenine + S-Ribosylhomocysteine | cytosol | 3.2.2.9 | - | -
5'-Methylthioadenosine:orthophosphate | Phosphate + H+ + 5-Methylthioadenosine <=> Adenine + methylthioribose-1-phosphate | cytosol | 2.4.2.28 | - | -
L-Methionine methanethiol-lyase (deaminating) | H2O + L-Methionine <=> NH3 + 2-Oxobutyrate + MTTL | cytosol | 4.4.1.11 | - | -
5-Methyltetrahydropteroyltri-L-glutamate:L-homocysteine | 5-Methyltetrahydropteroyltri-L-glutamate + Homocysteine => L-Methionine + Tetrahydropteroyltri-L-glutamate | cytosol | 2.1.1.14 | - | -
O-Succinyl-L-homoserine succinate-lyase (adding cysteine) | H2S + O-Succinyl-L-homoserine => Succinate + H+ + Homocysteine | cytosol | 2.5.1.48, 4.2.99.9, 2.5.1.- | - | -
L-Cysteine:2-oxoglutarate aminotransferase | 2-Oxoglutarate + L-Cysteine <=> L-Glutamate + Mercaptopyruvate | cytosol | 2.6.1.3, 2.6.1.1 | - | -
L-Cysteate:2-oxoglutarate aminotransferase | 2-Oxoglutarate + L-Cysteate <=> L-Glutamate + 3-Sulfopyruvate | cytosol | 2.6.1.1 | - | -
3-Sulfino-L-alanine:2-oxoglutarate aminotransferase | L-Glutamate + 3-Sulfinopyruvate => 2-Oxoglutarate + 3-Sulfinoalanine | cytosol | 2.6.1.1 | - | -
3-Mercaptolactate:NAD+ oxidoreductase | NADH + H+ + Mercaptopyruvate => NAD + 3-Mercaptolactate | cytosol | 1.1.1.27 | - | -
L-Serine hydro-lyase (deaminating) | L-Serine <=> H2O + Dehydroalanine | cytosol | 4.3.1.17 | - | -
Acetyl-CoA:L-homoserine O-acetyltransferase | Acetyl-CoA + L-Homoserine => CoA + O-Acetyl-L-homoserine | cytosol | 2.3.1.31 | - | -
O-Acetyl-L-homoserine acetate-lyase (adding methanethiol) | H2S2O3 + O-Acetyl-L-homoserine + trdrd => Acetate + Sulfite + Homocysteine + trdox | cytosol | 2.5.1.49 | - | -
Succinyl-CoA:L-homoserine O-succinyltransferase | Succinyl-CoA + L-Homoserine => CoA + O-Succinyl-L-homoserine | cytosol | 2.3.1.46 | - | -
O-Succinyl-L-homoserine succinate-lyase (adding cysteine) | H2O + O-Succinyl-L-homoserine => NH3 + Succinate + H+ + 2-Oxobutyrate | cytosol | 2.5.1.48, 4.2.99.9 | - | -
L-methionine:oxidized-thioredoxin S-oxidoreductase | L-Methionine S-oxide + trdrd => H2O + L-Methionine + trdox | cytosol | 1.8.4.13, 1.8.4.14 | - | -

Subsystem: Cysteine and methionine metabolism